# Nocardia testacea CS1

Carbohydrate-active enzymes of this genome, by CAZy family (locus or protein name [GenBank protein]).
Taxonomy ID: 248551
Lineage: cellular organisms; Bacteria; Bacillati; Actinomycetota; Actinomycetes; Mycobacteriales; Nocardiaceae; Nocardia
Glycoside Hydrolases (GH) in 34 proteins; GlycosylTransferases (GT) in 53 proteins; Carbohydrate Esterases (CE) in 10 proteins; Carbohydrate-Binding Modules (CBM) in 2 proteins

GH1
  V6679_14655 [XOZ89628.1]
  V6679_18065 [XOZ84071.1]
GH3
  V6679_33130 [XOZ86837.1]
  V6679_17835 [XOZ84030.1]
GH13
  V6679_04940 [XOZ87883.1]
  V6679_09410 (TreY) [XOZ88690.1]
GH15
  V6679_06900 [XOZ88249.1]
  V6679_14840 [XOZ89661.1]
  V6679_01855 (OtsB) [XOZ87332.1]
GH23
  V6679_24225 [XOZ85222.1]
GH25
  V6679_33315 [XOZ86868.1]
GH57
  V6679_26465 [XOZ85630.1]
GH63
  V6679_33335 [XOZ86871.1]
GH65
  V6679_20750 (OtsB) [XOZ84576.1]
  V6679_14020 (OtsB) [XOZ89512.1]
GH76
  V6679_32650 [XOZ86752.1]
GH176
  V6679_23555 [XOZ85102.1]
GH178
  V6679_18465 [XOZ84148.1]
GH183
  V6679_32980 [XOZ86813.1]
  V6679_33070 [XOZ86828.1]
  V6679_34040 [XOZ87000.1]
GH184
  V6679_12370 [XOZ89229.1]
GHnc
  V6679_27825 [XOZ85887.1]
  V6679_30975 [XOZ86446.1]
  V6679_29080 [XOZ86099.1]
  V6679_02860 [XOZ87515.1]
  V6679_28850 [XOZ86059.1]
  V6679_28845 [XOZ86058.1]
  V6679_02495 [XOZ87448.1]
  V6679_17850 (fragment) [XOZ84033.1]
  V6679_05630 [XOZ88013.1]
  V6679_12500 [XOZ89255.1]
  V6679_03860 [XOZ87692.1]
GT1
  V6679_25070 (fragment) [XOZ85377.1]
GT2
  V6679_32050 [XOZ86640.1]
  V6679_28355 [XOZ85970.1]
  V6679_10105 [XOZ90262.1]
  V6679_00720 [XOZ87146.1]
  V6679_22495 [XOZ84912.1]
  V6679_27080 [XOZ85747.1]
  V6679_09090 [XOZ88637.1]
  V6679_30860 (MftF) [XOZ86424.1]
  V6679_17080 [XOZ90075.1]
  V6679_11695 [XOZ89101.1]
  V6679_15670 [XOZ89813.1]
  V6679_22460 [XOZ84905.1]
  V6679_00550 [XOZ87117.1]
  V6679_22455 [XOZ84904.1]
  V6679_00730 [XOZ90579.1]
  V6679_02780 [XOZ87499.1]
  V6679_00745 [XOZ90580.1]
GT4
  V6679_31195 [XOZ86483.1]
  V6679_15665 [XOZ90326.1]
  V6679_23550 [XOZ90403.1]
  V6679_33165 [XOZ90551.1]
  V6679_26470 [XOZ85631.1]
  V6679_30235 [XOZ86310.1]
  V6679_22480 [XOZ84909.1]
  V6679_28885 (GlgA) [XOZ90486.1]
  V6679_24400 [XOZ85254.1]
  V6679_15620 [XOZ90323.1]
  V6679_18475 [XOZ84150.1]
  V6679_31525 (MshA) [XOZ86543.1]
  V6679_08990 [XOZ88623.1]
  V6679_15660 [XOZ89812.1]
GT9
  V6679_22520 [XOZ84917.1]
  V6679_22685 [XOZ84946.1]
GT20
  V6679_02465 [XOZ90157.1]
GT28
  V6679_09170 (MurG) [XOZ88649.1]
GT32
  V6679_04585 [XOZ87825.1]
GT39
  V6679_30165 [XOZ90508.1]
GT51
  V6679_01250 [XOZ87233.1]
  V6679_33480 [XOZ86899.1]
  V6679_33535 [XOZ86908.1]
GT53
  V6679_18910 [XOZ84229.1]
  V6679_00645 [XOZ87132.1]
  V6679_00625 [XOZ90577.1]
  V6679_09255 [XOZ88661.1]
GT81
  V6679_28945 [XOZ86075.1]
GT85
  V6679_00640 [XOZ87131.1]
GT87
  V6679_09940 [XOZ88788.1]
  V6679_29045 (fragment) [XOZ90490.1]
GT89
  V6679_00565 (ZomB) [XOZ87118.1]
GT119
  V6679_09165 (FtsW) [XOZ88648.1]
  V6679_00155 [XOZ87044.1]
GTnc
  V6679_22475 [XOZ84908.1]
CE1
  V6679_00580 [XOZ87121.1]
  V6679_27095 [XOZ90454.1]
  V6679_00575 [XOZ87120.1]
  V6679_19725 [XOZ90372.1]
  V6679_16265 [XOZ89920.1]
  V6679_00585 [XOZ90576.1]
  V6679_00570 [XOZ87119.1]
CE4
  V6679_31775 [XOZ86590.1]
CE14
  V6679_29070 (MshB) [XOZ86097.1]
  V6679_29500 (McA) (fragment) [XOZ90496.1]
CBM48+GH13
  V6679_04935 (GlgB) [XOZ87882.1]
CBM50
  V6679_14355 [XOZ89573.1]